# Ubiquitin mediated proteolysis - Cucurbita maxima (winter squash)
KEGG pathway cmax04120
Organism: Cucurbita maxima (winter squash) (Eukaryotes > Plants > Eudicots > Cucumber family)
Derived from the reference map by orthology, which does not show that the pathway is active here.
Class: Genetic Information Processing > Folding, sorting and degradation

## Genes
* 111495467: polyubiquitin isoform X1 [K08770]
* 111476894: polyubiquitin 4 [K08770]
* 111477953: polyubiquitin [K08770]
* 111496701: polyubiquitin [K08770]
* 111483057: ubiquitin-60S ribosomal protein L40 [K02927]
* 111467704: ubiquitin-60S ribosomal protein L40 [K02927]
* 111491072: ubiquitin-60S ribosomal protein L40 [K02927]
* 111492393: ubiquitin-40S ribosomal protein S27a-like [K02977]
* 111466472: ubiquitin-40S ribosomal protein S27a [K02977]
* 111490431: ubiquitin-40S ribosomal protein S27a [K02977]
* 111484417: ubiquitin-activating enzyme E1 1-like [K03178; EC 6.2.1.45]
* 111499539: ubiquitin-activating enzyme E1 1-like [K03178; EC 6.2.1.45]
* 111490150: SUMO-activating enzyme subunit 1B-1-like isoform X1 [K10684; EC 6.2.1.45]
* 111499549: SUMO-activating enzyme subunit 2-like [K10685; EC 6.2.1.45]
* 111484206: SUMO-activating enzyme subunit 2-like isoform X1 [K10685; EC 6.2.1.45]
* 111479191: NEDD8-activating enzyme E1 catalytic subunit [K10686; EC 6.2.1.64]
* 111476778: ubiquitin-conjugating enzyme E2 2-like [K10573; EC 2.3.2.23]
* 111476786: ubiquitin-conjugating enzyme E2 2 [K10573; EC 2.3.2.23]
* 111467400: ubiquitin-conjugating enzyme E2 2-like isoform X1 [K10573; EC 2.3.2.23]
* 111467401: ubiquitin-conjugating enzyme E2 2-like [K10573; EC 2.3.2.23]
* 111490778: ubiquitin-conjugating enzyme E2 20-like [K06688; EC 2.3.2.23]
* 111488837: probable ubiquitin-conjugating enzyme E2 C [K06688; EC 2.3.2.23]
* 111466553: probable ubiquitin-conjugating enzyme E2 C isoform X1 [K06688; EC 2.3.2.23]
* 111484001: ubiquitin-conjugating enzyme E2 20-like [K06688; EC 2.3.2.23]
* 111494344: ubiquitin-conjugating enzyme E2 E3-like [K06689; EC 2.3.2.23]
* 111467770: ubiquitin-conjugating enzyme E2 10 [K06689; EC 2.3.2.23]
* 111477162: ubiquitin-conjugating enzyme E2 28-like [K06689; EC 2.3.2.23]
* 111486252: ubiquitin-conjugating enzyme E2-17 kDa-like [K06689; EC 2.3.2.23]
* 111484541: ubiquitin-conjugating enzyme E2 28-like [K06689; EC 2.3.2.23]
* 111466121: ubiquitin-conjugating enzyme E2 28-like [K06689; EC 2.3.2.23]
* 111469105: ubiquitin-conjugating enzyme E2-17 kDa-like [K06689; EC 2.3.2.23]
* 111471432: ubiquitin-conjugating enzyme E2 5B-like [K06689; EC 2.3.2.23]
* 111468491: ubiquitin-conjugating enzyme E2 5B-like [K06689; EC 2.3.2.23]
* 111479126: ubiquitin-conjugating enzyme E2-17 kDa-like [K06689; EC 2.3.2.23]
* 111499801: ubiquitin-conjugating enzyme E2-17 kDa [K06689; EC 2.3.2.23]
* 111491260: ubiquitin-conjugating enzyme E2-17 kDa-like [K06689; EC 2.3.2.23]
* 111478335: ubiquitin-conjugating enzyme E2 28-like [K06689; EC 2.3.2.23]
* 111483017: ubiquitin-conjugating enzyme E2 10 [K06689; EC 2.3.2.23]
* 111483999: constitutive photomorphogenesis protein 10 [K20217; EC 2.3.2.23]
* 111469510: ubiquitin-conjugating enzyme E2 13 [K10575; EC 2.3.2.23]
* 111492949: ubiquitin-conjugating enzyme E2 7 [K10575; EC 2.3.2.23]
* 111485665: ubiquitin-conjugating enzyme E2-23 kDa-like [K10576; EC 2.3.2.23]
* 111469098: ubiquitin-conjugating enzyme E2 4-like [K10576; EC 2.3.2.23]
* 111490313: ubiquitin-conjugating enzyme E2-23 kDa-like [K10576; EC 2.3.2.23]
* 111491458: ubiquitin-conjugating enzyme E2 4-like [K10576; EC 2.3.2.23]
* 111467979: ubiquitin-conjugating enzyme E2 5-like [K10576; EC 2.3.2.23]
* 111473269: ubiquitin-conjugating enzyme E2 4-like isoform X1 [K10576; EC 2.3.2.23]
* 111499530: SUMO-conjugating enzyme SCE1-like [K10577]
* 111484310: SUMO-conjugating enzyme SCE1 [K10577]
* 111470885: ubiquitin-conjugating enzyme E2 32 [K10578; EC 2.3.2.23]
* 111492862: ubiquitin-conjugating enzyme E2 34-like isoform X1 [K04554; EC 2.3.2.23]
* 111480001: ubiquitin-conjugating enzyme E2 34-like [K04554; EC 2.3.2.23]
* 111485596: ubiquitin-conjugating enzyme E2 27 [K04649; EC 2.3.2.23]
* 111470939: NEDD8-conjugating enzyme Ubc12-like [K10579; EC 2.3.2.34]
* 111497502: NEDD8-conjugating enzyme Ubc12 isoform X1 [K10579; EC 2.3.2.34]
* 111478368: NEDD8-conjugating enzyme Ubc12-like [K10579; EC 2.3.2.34]
* 111486523: NEDD8-conjugating enzyme Ubc12-like [K10579; EC 2.3.2.34]
* 111481801: ubiquitin-conjugating enzyme E2 36-like [K10580; EC 2.3.2.23]
* 111482672: ubiquitin-conjugating enzyme E2 35 [K10580; EC 2.3.2.23]
* 111480464: probable ubiquitin-conjugating enzyme E2 25 [K10581; EC 2.3.2.24]
* 111478555: probable ubiquitin-conjugating enzyme E2 24 [K10581; EC 2.3.2.24]
* 111483941: probable ubiquitin-conjugating enzyme E2 23 isoform X1 [K10581; EC 2.3.2.24]
* 111469743: probable ubiquitin-conjugating enzyme E2 23 [K10581; EC 2.3.2.24]
* 111476837: uncharacterized protein LOC111476837 [K10581; EC 2.3.2.24]
* 111494283: probable ubiquitin-conjugating enzyme E2 25 [K10581; EC 2.3.2.24]
* 111466083: ubiquitin-conjugating enzyme E2 22-like [K10583; EC 2.3.2.23]
* 111467259: ubiquitin-conjugating enzyme E2 22-like [K10583; EC 2.3.2.23]
* 111481748: probable ubiquitin-conjugating enzyme E2 16 [K10688; EC 2.3.2.23, 2.3.2.25]
* 111483386: probable ubiquitin-conjugating enzyme E2 18 [K10688; EC 2.3.2.23, 2.3.2.25]
* 111498797: E3 ubiquitin-protein ligase UPL7 [K10588; EC 2.3.2.26]
* 111499207: E3 ubiquitin-protein ligase UPL6 isoform X1 [K10589; EC 2.3.2.26]
* 111498613: E3 ubiquitin-protein ligase UPL4-like isoform X1 [K10590; EC 2.3.2.26]
* 111469738: E3 ubiquitin-protein ligase UPL3-like [K10590; EC 2.3.2.26]
* 111484604: E3 ubiquitin-protein ligase UPL3-like [K10590; EC 2.3.2.26]
* 111482087: E3 ubiquitin-protein ligase UPL4-like isoform X1 [K10590; EC 2.3.2.26]
* 111492087: E3 ubiquitin-protein ligase UPL2-like isoform X1 [K10592; EC 2.3.2.26]
* 111498316: E3 ubiquitin-protein ligase UPL1-like isoform X1 [K10592; EC 2.3.2.26]
* 111468307: probable ubiquitin conjugation factor E4 [K10597; EC 2.3.2.27]
* 111482236: probable ubiquitin conjugation factor E4 [K10597; EC 2.3.2.27]
* 111466868: E3 ubiquitin-protein ligase CHIP-like isoform X1 [K09561; EC 2.3.2.27]
* 111491225: E3 ubiquitin-protein ligase CHIP-like [K09561; EC 2.3.2.27]
* 111478404: peptidyl-prolyl cis-trans isomerase CYP65-like [K10598; EC 5.2.1.8]
* 111497137: peptidyl-prolyl cis-trans isomerase CYP65-like [K10598; EC 5.2.1.8]
* 111479175: pre-mRNA-processing factor 19-like [K10599; EC 2.3.2.27]
* 111473208: LOW QUALITY PROTEIN: pre-mRNA-processing factor 19-like [K10599; EC 2.3.2.27]
* 111488979: E3 ubiquitin-protein ligase DIS1-like isoform X1 [K04506; EC 2.3.2.27]
* 111487698: E3 ubiquitin-protein ligase SINA-like 10 [K04506; EC 2.3.2.27]
* 111467802: E3 ubiquitin-protein ligase SINAT5-like [K04506; EC 2.3.2.27]
* 111467803: E3 ubiquitin-protein ligase SINAT5-like [K04506; EC 2.3.2.27]
* 111488500: E3 ubiquitin-protein ligase DIS1 [K04506; EC 2.3.2.27]
* 111482855: E3 ubiquitin-protein ligase SINAT5 isoform X1 [K04506; EC 2.3.2.27]
* 111466544: E3 ubiquitin-protein ligase DIS1-like isoform X1 [K04506; EC 2.3.2.27]
* 111487848: E3 ubiquitin-protein ligase DIS1-like [K04506; EC 2.3.2.27]
* 111492641: E3 ubiquitin-protein ligase SINA-like 10 isoform X1 [K04506; EC 2.3.2.27]
* 111492642: E3 ubiquitin-protein ligase SINA-like 10 [K04506; EC 2.3.2.27]
* 111466063: E3 ubiquitin-protein ligase SINAT2-like [K04506; EC 2.3.2.27]
* 111467239: E3 ubiquitin-protein ligase SINAT2-like isoform X1 [K04506; EC 2.3.2.27]
* 111498159: E3 ubiquitin-protein ligase SINAT3-like [K04506; EC 2.3.2.27]
* 111488681: E3 ubiquitin-protein ligase SINAT3-like [K04506; EC 2.3.2.27]
* 111490025: E3 ubiquitin-protein ligase COP1-like [K10143; EC 2.3.2.27]
* 111483827: E3 ubiquitin-protein ligase COP1 [K10143; EC 2.3.2.27]
* 111470535: WD repeat-containing protein RUP2-like [K10143; EC 2.3.2.27]
* 111488790: E3 ubiquitin-protein ligase MIEL1-like [K10144; EC 2.3.2.27]
* 111484118: E3 ubiquitin-protein ligase RZFP34-like [K10144; EC 2.3.2.27]
* 111497863: E3 ubiquitin-protein ligase MIEL1 [K10144; EC 2.3.2.27]
* 111476646: probable E3 ubiquitin-protein ligase RZFP34 [K10144; EC 2.3.2.27]
* 111481022: probable E3 ubiquitin-protein ligase RZFP34 isoform X1 [K10144; EC 2.3.2.27]
* 111471282: E3 ubiquitin-protein ligase RZFP34-like [K10144; EC 2.3.2.27]
* 111474827: E3 ubiquitin-protein ligase MIEL1-like [K10144; EC 2.3.2.27]
* 111479459: E3 ubiquitin-protein ligase MIEL1-like [K10144; EC 2.3.2.27]
* 111469015: E4 SUMO-protein ligase PIAL2-like isoform X1 [K04706; EC 2.3.2.-]
* 111491198: E4 SUMO-protein ligase PIAL2-like isoform X1 [K04706; EC 2.3.2.-]
* 111482600: ERAD-associated E3 ubiquitin-protein ligase HRD1B-like [K10601; EC 2.3.2.27]
* 111467761: RING-box protein 1a [K03868; EC 2.3.2.32]
* 111485682: RING-box protein 1a [K03868; EC 2.3.2.32]
* 111465785: RING-box protein 1a-like isoform X1 [K03868; EC 2.3.2.32]
* 111498987: cullin-1 [K03347]
* 111494366: cullin-1-like [K03347]
* 111486777: S-phase kinase-associated protein 1-like [K03094]
* 111486595: SKP1-like protein 1A [K03094]
* 111491993: SKP1-like protein 1B [K03094]
* 111470228: SKP1-like protein 1A [K03094]
* 111465205: SKP1-like protein 1A [K03094]
* 111496349: SKP1-like protein 1B [K03094]
* 111486872: F-box protein SKP2A-like [K03875]
* 111489760: F-box protein SKP2A-like [K03875]
* 111493436: elongin-C-like [K03872]
* 111469518: elongin-C-like [K03872]
* 111468551: uncharacterized protein LOC111468551 [K03873]
* 111482252: cullin-3A-like [K03869]
* 111469519: cullin-3A-like [K03869]
* 111495542: cullin-4-like [K10609]
* 111490376: cullin-4-like [K10609]
* 111490364: DNA damage-binding protein 1 [K10610]
* 111495534: DNA damage-binding protein 1a [K10610]
* 111484454: protein DAMAGED DNA-BINDING 2 [K10140]
* 111496429: DNA excision repair protein ERCC-8-like isoform X1 [K10570]
* 111472712: light-mediated development protein DET1-like [K10571]
* 111479687: light-mediated development protein DET1 [K10571]
* 111480755: anaphase-promoting complex subunit 11 [K03358]
* 111493558: anaphase-promoting complex subunit 2 [K03349]
* 111491003: cell division cycle 20.2, cofactor of APC complex-like [K03363]
* 111490848: cell division cycle 20.2, cofactor of APC complex-like [K03363]
* 111488957: protein FIZZY-RELATED 3-like isoform X1 [K03364]
* 111487112: protein FIZZY-RELATED 3-like [K03364]
* 111491160: protein FIZZY-RELATED 2-like [K03364]
* 111468946: protein FIZZY-RELATED 2-like [K03364]
* 111490439: anaphase-promoting complex subunit 1 isoform X1 [K03348]
* 111485120: cell division cycle protein 27 homolog B-like isoform X1 [K03350]
* 111498504: cell division cycle protein 27 homolog B-like isoform X1 [K03350]
* 111478105: anaphase-promoting complex subunit 4 [K03351]
* 111483079: anaphase-promoting complex subunit 5 [K03352]
* 111479617: anaphase-promoting complex subunit 6-like isoform X1 [K03353]
* 111482660: anaphase-promoting complex subunit 6-like [K03353]
* 111494292: anaphase-promoting complex subunit 7-like [K03354]
* 111499046: anaphase-promoting complex subunit 7-like [K03354]
* 111490258: anaphase-promoting complex subunit 8-like isoform X1 [K03355]
* 111495101: anaphase-promoting complex subunit 8 [K03355]
* 111486285: anaphase-promoting complex subunit 10 [K03357]
* 111484329: anaphase-promoting complex subunit 13 [K12456]
